Organism: Deinococcus marmoris. Proteins placed by automatic annotation (unreviewed entries).

Sub-pathway: AMP from ADP
Step 1 of 1: adenylate kinase (EC 2.7.4.3). Genes: adk (BOO71_0014962, A0A1U7NR52)
  AMP + ATP = 2 ADP [RHEA:12973]

Pathway: AMP biosynthesis via salvage pathway (purine metabolism) in Deinococcus marmoris.
